# Cell cycle organisation > DNA replication > elongation > DNA-tracking platform > PCNA sliding clamp loader complex > component RFC5

Organism: Petunia axillaris
Source: MapMan bin assignment (PLAZA 5.0)

Genes assigned to this bin (1):
- Peaxi162Scf00051g01416

Identifier: 13.2.3.4.2.5
Parent bin: Cell cycle organisation > DNA replication > elongation > DNA-tracking platform > PCNA sliding clamp loader complex
